One subsystem of EMBL GEMs Nitratireductor basaltis RR3 28, a genome-scale metabolic model of Nitratireductor basaltis RR3 28: 3 reactions and 2 genes.
The model file names no subsystems; reactions are grouped by the subsystem or pathway that their identifiers have in BiGG, VMH, KEGG or MetaCyc, so a group may be only a fragment of its pathway.

reaction | equation | compartment | EC | gene rule | PMID
Dihydroneopterin aldolase | Dihydroneopterin -> Glycolaldehyde + 2 Amino 4 hydroxy 6 hydroxymethyl 7 8 dihydropteridine | cytosol | - | WP_075996295.1 | -
Dihydropteroate synthase | 4-Aminobenzoate + 2 Amino 4 hydroxy 6 hydroxymethyl 7 8 dihydropteridine -> Dihydropteroate + H2O | cytosol | - | WP_075997986.1 | -
PABB | Chorismate + Ammonium -> 4-amino-4-deoxychorismate + H2O | cytosol | 2.6.1.85 | - | -

Genes: WP_075996295.1, WP_075997986.1

Subsystem: Folate biosynthesis